# LOC103321900 targets

Organism: Prunus mume
Source: PlantRegMap
Method: promoter motif matches that lie in conserved elements or pass the FunTFBS conservation filter

Targets with a functional binding site (FunTFBS) (1):
LOC103337860

Targets with a motif in a conserved element (22):
LOC103319031, LOC103319511, LOC103319924, LOC103320050, LOC103320430, LOC103321828, LOC103327824, LOC103328708, LOC103332108, LOC103332539, LOC103332794, LOC103333329, LOC103333377, LOC103337754, LOC103338059, LOC103339212, LOC103340373, LOC103340473, LOC103340690, LOC103344016, LOC107880336, rbcL
